Pathway: Biotin metabolism - Terribacillus sp. DMT04
KEGG pathway taid00780
Organism: Terribacillus sp. DMT04 (Prokaryotes > Bacteria > Bacilli > Terribacillus)
Genes are placed on KEGG's reference pathway by orthology. The organism may not use every step.
Class: Metabolism > Metabolism of cofactors and vitamins

Pimeloyl-ACP biosynthesis, BioC-BioH pathway, malonyl-ACP => pimeloyl-ACP (module M00572, partly present)
Step 1: Malonyl-[acyl-carrier protein] => Malonyl-[acp] methyl ester. Reaction R09543. No gene is listed for this step.
Step 2: Malonyl-[acp] methyl ester => 3-Ketoglutaryl-[acp] methyl ester. Malonyl-[acp] methyl ester + Malonyl-[acyl-carrier protein] <=> 3-Ketoglutaryl-[acp] methyl ester + CO2 + Acyl-carrier protein (R10115, EC 2.3.1.179). Catalysed by 3-oxoacyl-[acyl-carrier-protein] synthase II: fabF (KS242_05890), fabF (KS242_11670).
Step 3: 3-Ketoglutaryl-[acp] methyl ester => 3-Hydroxyglutaryl-[acp] methyl ester. 3-Ketoglutaryl-[acp] methyl ester + NADPH + H+ <=> 3-Hydroxyglutaryl-[acp] methyl ester + NADP+ (R10116, EC 1.1.1.100). Catalysed by 3-oxoacyl-[acyl-carrier protein] reductase: fabG (KS242_07830), KS242_08315, KS242_08950, KS242_16860.
Step 4: 3-Hydroxyglutaryl-[acp] methyl ester => Enoylglutaryl-[acp] methyl ester. 3-Hydroxyglutaryl-[acp] methyl ester <=> Enoylglutaryl-[acp] methyl ester + H2O (R10117, EC 4.2.1.59). Catalysed by 3-hydroxyacyl-[acyl-carrier-protein] dehydratase: fabZ (KS242_14200).
Step 5: Enoylglutaryl-[acp] methyl ester => Glutaryl-[acp] methyl ester. Enoylglutaryl-[acp] methyl ester + NADPH + H+ <=> Glutaryl-[acp] methyl ester + NADP+ (R10118, EC 1.3.1.10). Catalysed by enoyl-[acyl-carrier protein] reductase I: fabI (KS242_02090).
Step 6: Glutaryl-[acp] methyl ester => 3-Ketopimeloyl-[acp] methyl ester. Glutaryl-[acp] methyl ester + Malonyl-[acyl-carrier protein] <=> 3-Ketopimeloyl-[acp] methyl ester + CO2 + Acyl-carrier protein (R10119, EC 2.3.1.179). Catalysed by 3-oxoacyl-[acyl-carrier-protein] synthase II: fabF.
Step 7: 3-Ketopimeloyl-[acp] methyl ester => 3-Hydroxypimeloyl-[acp] methyl ester. 3-Ketopimeloyl-[acp] methyl ester + NADPH + H+ <=> 3-Hydroxypimeloyl-[acp] methyl ester + NADP+ (R10120, EC 1.1.1.100). Catalysed by 3-oxoacyl-[acyl-carrier protein] reductase: fabG, KS242_08315, KS242_08950, KS242_16860.
Step 8: 3-Hydroxypimeloyl-[acp] methyl ester => Enoylpimeloyl-[acp] methyl ester. 3-Hydroxypimeloyl-[acp] methyl ester <=> Enoylpimeloyl-[acp] methyl ester + H2O (R10121, EC 4.2.1.59). Catalysed by 3-hydroxyacyl-[acyl-carrier-protein] dehydratase: fabZ.
Step 9: Enoylpimeloyl-[acp] methyl ester => Pimeloyl-[acyl-carrier protein] methyl ester. Enoylpimeloyl-[acp] methyl ester + NADPH + H+ <=> Pimeloyl-[acyl-carrier protein] methyl ester + NADP+ (R10122, EC 1.3.1.10). Catalysed by enoyl-[acyl-carrier protein] reductase I: fabI.
Step 10: Pimeloyl-[acyl-carrier protein] methyl ester => Pimeloyl-[acyl-carrier protein]. Reaction R09725. No gene is listed for this step.

Further reactions
* Biotin => Biotinyl-5'-AMP. ATP + Biotin <=> Diphosphate + Biotinyl-5'-AMP (R01074, EC 6.3.4.15). Catalysed by BirA family transcriptional regulator, biotin operon repressor / biotin---[acetyl-CoA-carboxylase] ligase: KS242_09395.
* Biotinyl-5'-AMP => Holo-[carboxylase]. Biotinyl-5'-AMP + Apo-[carboxylase] <=> AMP + Holo-[carboxylase] (R05145, EC 6.3.4.15). Catalysed by BirA family transcriptional regulator, biotin operon repressor / biotin---[acetyl-CoA-carboxylase] ligase: KS242_09395.
